Glutamate metabolism in Arthrobacter alpinus ERGS4 06
Subsystem of EMBL GEMs Arthrobacter alpinus ERGS4 06, a genome-scale metabolic model of Arthrobacter alpinus ERGS4 06. It holds 6 reactions and 8 genes.
The model file names no subsystems; reactions are grouped by the subsystem or pathway that their identifiers have in BiGG, VMH, KEGG or MetaCyc, so a group may be only a fragment of its pathway.

1. Glutamine synthetase (GLNS), EC 6.3.1.2
   ATP + L-Glutamate + Ammonium -> ADP + L-Glutamine + H+ + Phosphate  (cytosol)
   Genes: WP_062290164.1

2. Glutaminase (GLUN), EC 6.3.5.5
   L-Glutamine + H2O -> L-Glutamate + Ammonium  (cytosol)
   Genes: WP_062292124.1 or WP_062293698.1

3. Glutamate Decarboxylase (GLUDC), EC 4.1.1.15
   L-Glutamate + H+ -> 4-Aminobutanoate + CO2  (cytosol)
   Genes: WP_062288495.1

4. Glutamate dehydrogenase  NAD (GLUDxi), EC 1.4.1.4
   L-Glutamate + H2O + NAD+ -> 2-Oxoglutarate + H+ + NADH + Ammonium  (cytosol)
   Genes: WP_062286937.1

5. Glutamate dehydrogenase (NADP) (GLUDy), EC 1.4.1.4
   L-Glutamate + H2O + NADP+ <-> 2-Oxoglutarate + H+ + NADPH + Ammonium  (cytosol)
   Genes: WP_062285727.1

6. Glutamate synthase (NADPH) (GLUSy), EC 1.4.1.13
   2-Oxoglutarate + L-Glutamine + H+ + NADPH -> 2 L-Glutamate + NADP+  (cytosol)
   Genes: WP_062289951.1 and WP_082634544.1